Menaquinone biosynthesis in Oceanibacterium hippocampi

Class: Quinol/quinone metabolism. Proteins placed by automatic annotation (unreviewed entries).

Sub-pathway: menaquinol from 1,4-dihydroxy-2-naphthoate
Step 2 of 2: demethylmenaquinone methyltransferase (EC 2.1.1.163); 2-methoxy-6-polyprenyl-1,4-benzoquinol methylase (EC 2.1.1.201). Genes: ubiE_1 (OCH7691_00557, A0A1Y5RSM7)
  a 2-demethylmenaquinol + S-adenosyl-L-methionine = a menaquinol + S-adenosyl-L-homocysteine + H(+) [RHEA:42640]
  a 2-methoxy-6-(all-trans-polyprenyl)benzene-1,4-diol + S-adenosyl-L-methionine = a 5-methoxy-2-methyl-3-(all-trans-polyprenyl)benzene-1,4-diol + S-adenosyl-L-homocysteine + H(+) [RHEA:28286]
